MapMan bin: Cell cycle organisation > mitosis and meiosis > meiotic recombination > meiotic double strand break processing > ssDNA endonuclease (COM1/SAE2)
Species: Fragaria vesca
Database: MapMan bin assignment (PLAZA 5.0)
Identifier: 13.3.5.3.3
Parent bin: Cell cycle organisation > mitosis and meiosis > meiotic recombination > meiotic double strand break processing

Genes assigned to this bin (1):
- FvH4_7g00721
